Peptidoglycan biosynthesis in unclassified Ruminococcus (metagenomic species pangenome msp_2006)
Subsystem of Gut microbiome atlas model msp_2006, a genome-scale metabolic model of unclassified Ruminococcus (metagenomic species pangenome msp_2006). It holds 10 reactions.
The model file names no subsystems; reactions are grouped by the subsystem or pathway that their identifiers have in BiGG, VMH, KEGG or MetaCyc, so a group may be only a fragment of its pathway.

1. UDP-N-acetylmuramoyl-L-alanyl-D-glutamyl-L-lysine:alanyl-D-alanine (rxn03140), EC 6.3.2.10
   ATP + Ala-Ala + UDP-N-acetylmuramoyl-L-alanyl-D-glutamyl-L-lysine => ADP + Phosphate + H+ + UDP-N-acetylmuramoyl-L-alanyl-D-glutamyl-L-lysyl-D-alanyl-D-alanine  (cytosol)

2. UDP-N-acetylmuramoyl-L-alanyl-D-glutamyl-L-lysine:alanyl-D-alanine (rxn03141), EC 6.3.2.10
   ATP + Ala-Ala + UDP-N-acetylmuramoyl-L-alanyl-gamma-D-glutamyl-L-lysine => ADP + Phosphate + H+ + UDPMurAc(oyl-L-Ala-D-gamma-Glu-L-Lys-D-Ala-D-Ala)  (cytosol)

3. UDPMurAc(oyl-L-Ala-D-gamma-Glu-L-Lys-D-Ala-D-Ala):undecaprenyl- (rxn03903), EC 2.7.8.13
   Undecaprenylphosphate + UDPMurAc(oyl-L-Ala-D-gamma-Glu-L-Lys-D-Ala-D-Ala) <=> UMP + MurAc(oyl-L-Ala-D-gamma-Glu-L-Lys-D-Ala-D-Ala)-diphospho- undecaprenol  (cytosol)

4. UDPMurAc(oyl-L-Ala-D-gamma-Glu-L-Lys-D-Ala-D-Ala):undecaprenyl- (rxn03904), EC 2.7.8.13
   Undecaprenylphosphate + UDP-N-acetylmuramoyl-L-alanyl-D-glutamyl-6-carboxy-L-lysyl-D-alanyl- D-alanine <=> UMP + Undecaprenyl-diphospho-N-acetylmuramoyl-L-alanyl-D-glutamyl-meso-2-6-diaminopimeloyl-D-alanyl-D-alanine  (cytosol)

5. UDP-N-acetylglucosamine-N-acetylmuramyl-(pentapeptide)pyrophosphoryl-undecaprenol N-acetylglucosamine transferase (rxn03408), EC 2.4.1.227
   UDP-N-acetylglucosamine + Undecaprenyl-diphospho-N-acetylmuramoyl-L-alanyl-D-glutamyl-meso-2-6-diaminopimeloyl-D-alanyl-D-alanine <=> UDP + Undecaprenyl-diphospho-N-acetylmuramoyl--N-acetylglucosamine-L-ala-D-glu-meso-2-6-diaminopimeloyl-D-ala-D-ala  (cytosol)

6. UDP-N-acetylglucosamine-N-acetylmuramyl-(pentapeptide)pyrophosphoryl-undecaprenol N-acetylglucosamine transferase (rxn03933), EC 2.4.1.227
   UDP-N-acetylglucosamine + MurAc(oyl-L-Ala-D-gamma-Glu-L-Lys-D-Ala-D-Ala)-diphospho- undecaprenol <=> UDP + Undecaprenyl-diphospho-N-acetylmuramoyl-(N-acetylglucosamine)-L-alanyl-gamma-D-glutamyl-L-lysyl-D-alanyl-D-alanine  (cytosol)

7. Undecaprenyl-diphospho-N-acetylmuramoyl-(N-acetylglucosamine)- (rxn03407), EC 6.3.1.2
   ATP + NH3 + Undecaprenyl-diphospho-N-acetylmuramoyl-(N-acetylglucosamine)-L-alanyl-gamma-D-glutamyl-L-lysyl-D-alanyl-D-alanine => ADP + Phosphate + H+ + Undecaprenyl-diphospho-N-acetylmuramoyl-(N-acetylglucosamine)-L-alanyl-D-isoglutaminyl-L-lysyl-D-alanyl-D-alanine  (cytosol)

8. glycyl-tRNA:undecaprenyl-diphospho-N-acetylmuramoyl-(N-acetylglucosamine)-L-alanyl-D-isoglutaminyl-L-lysyl-D-alanyl-D-alanine N6-glycyltransferase (rxn14297), EC 2.3.2.-
   Undecaprenyl-diphospho-N-acetylmuramoyl-(N-acetylglucosamine)-L-alanyl-D-isoglutaminyl-L-lysyl-D-alanyl-D-alanine + Glycyl-tRNA(Gly) <=> tRNA(Gly) + Und-PP-MurNAc-(GlcNAc)-L-Ala-D-isoglutaminyl-L-Lys-(Gly)-D-Ala-D-Ala  (cytosol)

9. L-alanyl-tRNA:undecaprenyl-diphospho-N-acetylmuramoyl-(N-acetylglucosamine)-L-alanyl-gamma-D-glutamyl-L-lysyl-D-alanyl-D-alanine N6-alanyltransferase (rxn13996), EC 2.3.2.10
   Undecaprenyl-diphospho-N-acetylmuramoyl-(N-acetylglucosamine)-L-alanyl-gamma-D-glutamyl-L-lysyl-D-alanyl-D-alanine + L-Alanyl-tRNA <=> tRNA(Ala) + Undecaprenyl-diphospho-N-acetylmuramoyl-(N-acetylglucosamine)-L-alanyl-gamma-D-glutamyl-L-lysyl-(L-alanyl)-D-alanyl-D-alanine  (cytosol)

10. Undecaprenyl-diphosphate phosphohydrolase (rxn03901), EC 3.6.1.27
   H2O + Bactoprenyl diphosphate => Phosphate + H+ + Undecaprenylphosphate  (cytosol)